One subsystem of Path2Models BMID000000140652, a genome-scale metabolic model of Dickeya zeae (strain Ech1591): 6 reactions and 3 genes.
The model assigns no subsystems; reactions are grouped by the KEGG pathway of their KEGG reaction, so a group may be only a fragment of its pathway. Arrows are two-way because the pipeline did not curate directions.

reaction | equation | compartment | EC | gene rule | PMID
4-carboxymethylenebut-2-en-4-olide lactonohydrolase | H2O + trans-dienelactone <-> H(+) + maleylacetate | intracellular | 3.1.1.45 | DD1591_RS19550 [Dd1591_3933] or MetaCyc_GJ85_656_MONOMER or MetaCyc_GJ85_4028_MONOMER | -
4-Carboxymethylenebut-2-en-4-olide lactonohydrolase | H2O + 4-carboxylatomethylenebut-2-en-4-olide <-> H(+) + maleylacetate | intracellular | 3.1.1.45 | DD1591_RS19550 [Dd1591_3933] or MetaCyc_GJ85_656_MONOMER or MetaCyc_GJ85_4028_MONOMER | -
4-carboxymethylenebut-2-en-4-olide lactonohydrolase | H2O + 2,5-dichloro-trans-dienelactone <-> H(+) + 2,5-dichloro-4-oxohex-2-enedioate(2-) | intracellular | 3.1.1.45 | DD1591_RS19550 [Dd1591_3933] | -
R05511 | H2O + cis-2-chloro-4-carboxylatomethylenebut-2-en-1,4-olide <-> H(+) + 2-chloromaleylacetate | intracellular | 3.1.1.45 | DD1591_RS19550 [Dd1591_3933] | -
Protoanemonin lactonohydrolase | H2O + protoanemonin <-> H(+) + cis-Acetylacrylate | intracellular | 3.1.1.45 | DD1591_RS19550 [Dd1591_3933] | -
2,3,5-trichlorodienelactone lactonohydrolase | H2O + 2,3,5-Trichlorodienelactone <-> H(+) + 2,3,5-trichloromaleylacetic acid | intracellular | 3.1.1.45 | DD1591_RS19550 [Dd1591_3933] | -

Genes: DD1591_RS19550, MetaCyc_GJ85_656_MONOMER, MetaCyc_GJ85_4028_MONOMER

Subsystem: Chlorocyclohexane and chlorobenzene degradation